A KEGG organism pathway
Organism: Candidatus Azobacteroides pseudotrichonymphae (Prokaryotes > Bacteria > Bacteroidota > Azobacteroides)
Derived from the reference map by orthology, which does not show that the pathway is active here.

[Reaction sequence 1]
Step 1: IMP => Xanthosine 5'-phosphate. IMP + NAD+ + H2O <=> Xanthosine 5'-phosphate + NADH + H+ (R01130, EC 1.1.1.205). Catalysed by IMP dehydrogenase: CFPG_756.
Step 2: Xanthosine 5'-phosphate => GMP. ATP + Xanthosine 5'-phosphate + Ammonia <=> AMP + Diphosphate + GMP (R01230, EC 6.3.5.2). Catalysed by GMP synthase (glutamine-hydrolysing): CFPG_572. Alternatively: ATP + Xanthosine 5'-phosphate + L-Glutamine + H2O <=> AMP + Diphosphate + GMP + L-Glutamate (R01231, EC 6.3.5.2). Catalysed by GMP synthase (glutamine-hydrolysing): CFPG_572.
Step 3: GMP <=> GDP. ATP + GMP <=> ADP + GDP (R00332, EC 2.7.4.8). Catalysed by guanylate kinase: CFPG_402.
Step 4: GDP <=> GTP. ATP + GDP <=> ADP + GTP (R00330, EC 2.7.4.6). Catalysed by nucleoside-diphosphate kinase: CFPG_120.

[Reaction sequence 2]
Step 1: IMP => N6-(1,2-Dicarboxyethyl)-AMP. GTP + IMP + L-Aspartate <=> GDP + Orthophosphate + N6-(1,2-Dicarboxyethyl)-AMP (R01135, EC 6.3.4.4). Catalysed by adenylosuccinate synthase: CFPG_404.
Step 2: N6-(1,2-Dicarboxyethyl)-AMP => AMP. N6-(1,2-Dicarboxyethyl)-AMP <=> Fumarate + AMP (R01083, EC 4.3.2.2). Catalysed by adenylosuccinate lyase: CFPG_568.
Step 3: AMP <=> ADP. ATP + AMP <=> 2 ADP (R00127, EC 2.7.4.3). Catalysed by adenylate kinase: CFPG_466.
Step 4: ADP <=> ATP. ATP + NDP <=> ADP + Nucleoside triphosphate (R00331, EC 2.7.4.6). Catalysed by nucleoside-diphosphate kinase: CFPG_120.

[Reaction sequence 3 (genes listed for only part of it)]
Step 1: 5-Phospho-alpha-D-ribose 1-diphosphate + L-Glutamine => 5-Phosphoribosylamine. 5-Phosphoribosylamine + Diphosphate + L-Glutamate <=> L-Glutamine + 5-Phospho-alpha-D-ribose 1-diphosphate + H2O (R01072, EC 2.4.2.14). Catalysed by amidophosphoribosyltransferase: CFPG_212.
Step 2: 5-Phosphoribosylamine => 5'-Phosphoribosylglycinamide. ATP + 5-Phosphoribosylamine + Glycine <=> ADP + Orthophosphate + 5'-Phosphoribosylglycinamide (R04144, EC 6.3.4.13). Catalysed by phosphoribosylamine---glycine ligase: CFPG_726.
Step 3: 5'-Phosphoribosylglycinamide => 5'-Phosphoribosyl-N-formylglycinamide. 10-Formyltetrahydrofolate + 5'-Phosphoribosylglycinamide <=> Tetrahydrofolate + 5'-Phosphoribosyl-N-formylglycinamide (R04325, EC 2.1.2.2). Catalysed by phosphoribosylglycinamide formyltransferase 1: CFPG_294.
Step 4: 5'-Phosphoribosyl-N-formylglycinamide => 2-(Formamido)-N1-(5'-phosphoribosyl)acetamidine. ATP + 5'-Phosphoribosyl-N-formylglycinamide + L-Glutamine + H2O <=> ADP + Orthophosphate + 2-(Formamido)-N1-(5'-phosphoribosyl)acetamidine + L-Glutamate (R04463, EC 6.3.5.3). Catalysed by phosphoribosylformylglycinamidine synthase: CFPG_601.
Step 5: 2-(Formamido)-N1-(5'-phosphoribosyl)acetamidine => Aminoimidazole ribotide. ATP + 2-(Formamido)-N1-(5'-phosphoribosyl)acetamidine <=> ADP + Orthophosphate + Aminoimidazole ribotide (R04208, EC 6.3.3.1). Catalysed by phosphoribosylformylglycinamidine cyclo-ligase: CFPG_520.
Step 6: Aminoimidazole ribotide => 5-Carboxyamino-1-(5-phospho-D-ribosyl)imidazole. Reaction R07404. No gene is listed for this step.
Step 7: 5-Carboxyamino-1-(5-phospho-D-ribosyl)imidazole <=> 1-(5-Phospho-D-ribosyl)-5-amino-4-imidazolecarboxylate (R07405, EC 5.4.99.18). Catalysed by 5-(carboxyamino)imidazole ribonucleotide mutase: CFPG_359.
Step 8: 1-(5-Phospho-D-ribosyl)-5-amino-4-imidazolecarboxylate <=> 1-(5'-Phosphoribosyl)-5-amino-4-(N-succinocarboxamide)-imidazole. ATP + 1-(5-Phospho-D-ribosyl)-5-amino-4-imidazolecarboxylate + L-Aspartate <=> ADP + Orthophosphate + 1-(5'-Phosphoribosyl)-5-amino-4-(N-succinocarboxamide)-imidazole (R04591, EC 6.3.2.6). Catalysed by phosphoribosylaminoimidazole-succinocarboxamide synthase: CFPG_566.
Step 9: 1-(5'-Phosphoribosyl)-5-amino-4-(N-succinocarboxamide)-imidazole <=> 1-(5'-Phosphoribosyl)-5-amino-4-imidazolecarboxamide. 1-(5'-Phosphoribosyl)-5-amino-4-(N-succinocarboxamide)-imidazole <=> Fumarate + 1-(5'-Phosphoribosyl)-5-amino-4-imidazolecarboxamide (R04559, EC 4.3.2.2). Catalysed by adenylosuccinate lyase: CFPG_568.
Step 10: 1-(5'-Phosphoribosyl)-5-amino-4-imidazolecarboxamide => 1-(5'-Phosphoribosyl)-5-formamido-4-imidazolecarboxamide. 10-Formyltetrahydrofolate + 1-(5'-Phosphoribosyl)-5-amino-4-imidazolecarboxamide <=> Tetrahydrofolate + 1-(5'-Phosphoribosyl)-5-formamido-4-imidazolecarboxamide (R04560, EC 2.1.2.3). Catalysed by phosphoribosylaminoimidazolecarboxamide formyltransferase / IMP cyclohydrolase: CFPG_523.
Step 11: 1-(5'-Phosphoribosyl)-5-formamido-4-imidazolecarboxamide <=> IMP. IMP + H2O <=> 1-(5'-Phosphoribosyl)-5-formamido-4-imidazolecarboxamide (R01127, EC 3.5.4.10). Catalysed by phosphoribosylaminoimidazolecarboxamide formyltransferase / IMP cyclohydrolase: CFPG_523.

[Reaction sequence 4]
Step 1: ADP => dADP. dADP + Thioredoxin disulfide + H2O <=> Thioredoxin + ADP (R02017, EC 1.17.4.1). Catalysed by ribonucleoside-diphosphate reductase alpha chain: CFPG_623.
Step 2: dADP <=> dATP. ATP + dADP <=> ADP + dATP (R01137, EC 2.7.4.6). Catalysed by nucleoside-diphosphate kinase: CFPG_120.
Step 3: New starting compound: GDP => dGDP. dGDP + Thioredoxin disulfide + H2O <=> GDP + Thioredoxin (R02019, EC 1.17.4.1). Catalysed by ribonucleoside-diphosphate reductase alpha chain: CFPG_623.
Step 4: dGDP <=> dGTP. ATP + dGDP <=> ADP + dGTP (R01857, EC 2.7.4.6). Catalysed by nucleoside-diphosphate kinase: CFPG_120.
Step 5: New starting compound: CDP => dCDP. dCDP + Thioredoxin disulfide + H2O <=> Thioredoxin + CDP (R02024, EC 1.17.4.1). Catalysed by ribonucleoside-diphosphate reductase alpha chain: CFPG_623.
Step 6: dCDP => dCTP. ATP + dCDP <=> ADP + dCTP (R02326, EC 2.7.4.6). Catalysed by nucleoside-diphosphate kinase: CFPG_120.
Step 7: New starting compound: UDP => dUDP. dUDP + Thioredoxin disulfide + H2O <=> Thioredoxin + UDP (R02018, EC 1.17.4.1). Catalysed by ribonucleoside-diphosphate reductase alpha chain: CFPG_623.
Step 8: dUDP => dUTP. ATP + dUDP <=> ADP + dUTP (R02331, EC 2.7.4.6). Catalysed by nucleoside-diphosphate kinase: CFPG_120.

[Reaction sequence 5 (genes listed for only part of it)]
Step 1: GMP => Guanosine. GMP + H2O <=> Guanosine + Orthophosphate (R01227, EC 3.1.3.5). Catalysed by 5'/3'-nucleotidase: CFPG_614.
Step 2: Guanosine <=> Guanine. Guanosine + Orthophosphate <=> Guanine + alpha-D-Ribose 1-phosphate (R02147, EC 2.4.2.1). Catalysed by purine-nucleoside phosphorylase: CFPG_445.
Step 3: Guanine => Xanthine. Reaction R01676. No gene is listed for this step.
Step 4: Xanthine => Urate. Reaction R02103 or R02107. No gene is listed for this step.

[Further reactions]
* IMP => Inosine. IMP + H2O <=> Inosine + Orthophosphate (R01126, EC 3.1.3.5). Catalysed by 5'/3'-nucleotidase: CFPG_614.
* AMP => Adenosine. AMP + H2O <=> Adenosine + Orthophosphate (R00183, EC 3.1.3.5). Catalysed by 5'/3'-nucleotidase: CFPG_614.
* Inosine <=> Hypoxanthine. Inosine + Orthophosphate <=> Hypoxanthine + alpha-D-Ribose 1-phosphate (R01863, EC 2.4.2.1). Catalysed by purine-nucleoside phosphorylase: CFPG_445.
* D-Ribose 5-phosphate => 5-Phospho-alpha-D-ribose 1-diphosphate. ATP + D-Ribose 5-phosphate <=> AMP + 5-Phospho-alpha-D-ribose 1-diphosphate (R01049, EC 2.7.6.1). Catalysed by ribose-phosphate pyrophosphokinase: CFPG_252.
* Hypoxanthine => IMP. IMP + Diphosphate <=> Hypoxanthine + 5-Phospho-alpha-D-ribose 1-diphosphate (R01132, EC 2.4.2.8). Catalysed by hypoxanthine phosphoribosyltransferase: CFPG_467.
* Adenine <=> Deoxyadenosine. Deoxyadenosine + Orthophosphate <=> Adenine + 2-Deoxy-D-ribose 1-phosphate (R02557, EC 2.4.2.1). Catalysed by purine-nucleoside phosphorylase: CFPG_445.
* dAMP <=> dADP. ATP + dAMP <=> ADP + dADP (R01547, EC 2.7.4.3). Catalysed by adenylate kinase: CFPG_466.
* dAMP <=> Deoxyadenosine. dAMP + H2O <=> Deoxyadenosine + Orthophosphate (R02088, EC 3.1.3.5). Catalysed by 5'/3'-nucleotidase: CFPG_614.
* Deoxyinosine <=> Hypoxanthine. Deoxyinosine + Orthophosphate <=> Hypoxanthine + 2-Deoxy-D-ribose 1-phosphate (R02748, EC 2.4.2.1). Catalysed by purine-nucleoside phosphorylase: CFPG_445.
* Adenosine <=> Adenine. Adenosine + Orthophosphate <=> Adenine + alpha-D-Ribose 1-phosphate (R01561, EC 2.4.2.1). Catalysed by purine-nucleoside phosphorylase: CFPG_445.
* Xanthine => Xanthosine 5'-phosphate. Xanthosine 5'-phosphate + Diphosphate <=> Xanthine + 5-Phospho-alpha-D-ribose 1-diphosphate (R02142, EC 2.4.2.8). Catalysed by hypoxanthine phosphoribosyltransferase: CFPG_467.
* Xanthosine 5'-phosphate => Xanthosine. Xanthosine 5'-phosphate + H2O <=> Xanthosine + Orthophosphate (R02719, EC 3.1.3.5). Catalysed by 5'/3'-nucleotidase: CFPG_614.
* Xanthosine <=> Xanthine. Xanthosine + Orthophosphate <=> Xanthine + alpha-D-Ribose 1-phosphate (R02297, EC 2.4.2.1). Catalysed by purine-nucleoside phosphorylase: CFPG_445.
* Urea => HCO3- + Ammonia. Urea + 2 H2O <=> HCO3- + 2 Ammonia (R13420, EC 3.5.1.5). Catalysed by urease subunit alpha: CFPG_227; urease subunit gamma/beta: CFPG_228.
* ATP => 3',5'-Cyclic AMP. ATP <=> 3',5'-Cyclic AMP + Diphosphate (R00089, EC 4.6.1.1). Catalysed by adenylate cyclase: CFPG_433.
* Guanine => GMP. GMP + Diphosphate <=> Guanine + 5-Phospho-alpha-D-ribose 1-diphosphate (R01229, EC 2.4.2.8). Catalysed by hypoxanthine phosphoribosyltransferase: CFPG_467.
* dGTP => dGMP. dGTP + H2O <=> dGMP + Diphosphate (R01855, EC 3.6.1.-). Catalysed by XTP/dITP diphosphohydrolase: CFPG_594.
* dGMP <=> Deoxyguanosine. dGMP + H2O <=> Deoxyguanosine + Orthophosphate (R01968, EC 3.1.3.5). Catalysed by 5'/3'-nucleotidase: CFPG_614.
* dGMP <=> dGDP. ATP + dGMP <=> ADP + dGDP (R02090, EC 2.7.4.8). Catalysed by guanylate kinase: CFPG_402.
* N6-Succino-2-amino-2'-deoxyadenylate => dZMP. N6-Succino-2-amino-2'-deoxyadenylate <=> dZMP + Fumarate (R12851, EC 4.3.2.2). Catalysed by adenylosuccinate lyase: CFPG_568.
* dZMP => dZDP. dZMP + ATP <=> dZDP + ADP (R12852, EC 2.7.4.8). Catalysed by guanylate kinase: CFPG_402.
* dZDP => dZTP. dZDP + ATP <=> dZTP + ADP (R12853, EC 2.7.4.6). Catalysed by nucleoside-diphosphate kinase: CFPG_120.
* Deoxyguanosine <=> Guanine. Deoxyguanosine + Orthophosphate <=> Guanine + 2-Deoxy-D-ribose 1-phosphate (R01969, EC 2.4.2.1). Catalysed by purine-nucleoside phosphorylase: CFPG_445.
* GTP => Guanosine 3'-diphosphate 5'-triphosphate. ATP + GTP <=> AMP + Guanosine 3'-diphosphate 5'-triphosphate (R00429, EC 2.7.6.5). Catalysed by GTP diphosphokinase / guanosine-3',5'-bis(diphosphate) 3'-diphosphatase: CFPG_413.
* Guanosine 3',5'-bis(diphosphate) <=> GDP. Guanosine 3',5'-bis(diphosphate) + H2O <=> GDP + Diphosphate (R00336, EC 3.1.7.2). Catalysed by GTP diphosphokinase / guanosine-3',5'-bis(diphosphate) 3'-diphosphatase: CFPG_413.
* GTP => 3',5'-Cyclic GMP. GTP <=> 3',5'-Cyclic GMP + Diphosphate (R00434, EC 4.6.1.1). Catalysed by adenylate cyclase: CFPG_433.
* IDP <=> ITP. ATP + IDP <=> ADP + ITP (R00722, EC 2.7.4.6). Catalysed by nucleoside-diphosphate kinase: CFPG_120.
* ITP => IMP. ITP + H2O <=> IMP + Diphosphate (R00720, EC 3.6.1.66). Catalysed by XTP/dITP diphosphohydrolase: CFPG_594.
* alpha-D-Ribose 1-phosphate <=> D-Ribose 5-phosphate (R01057, EC 5.4.2.2). Catalysed by phosphoglucomutase: CFPG_637.
* XTP => Xanthosine 5'-phosphate. XTP + H2O <=> Xanthosine 5'-phosphate + Diphosphate (R02720, EC 3.6.1.66). Catalysed by XTP/dITP diphosphohydrolase: CFPG_594.
* dIDP <=> dITP. ATP + dIDP <=> ADP + dITP (R03530, EC 2.7.4.6). Catalysed by nucleoside-diphosphate kinase: CFPG_120.
* dITP => 2'-Deoxyinosine 5'-phosphate. dITP + H2O <=> 2'-Deoxyinosine 5'-phosphate + Diphosphate (R03531, EC 3.6.1.66). Catalysed by XTP/dITP diphosphohydrolase: CFPG_594.
* 3'-AMP => Adenosine. 3'-AMP + H2O <=> Adenosine + Orthophosphate (R01562, EC 3.1.3.6). Catalysed by 5'/3'-nucleotidase: CFPG_614.
* Guanosine 3'-phosphate => Guanosine. Guanosine 3'-phosphate + H2O <=> Guanosine + Orthophosphate (R02148, EC 3.1.3.6). Catalysed by 5'/3'-nucleotidase: CFPG_614.
* Sulfate => Adenylyl sulfate. ATP + Sulfate <=> Diphosphate + Adenylyl sulfate (R00529, EC 2.7.7.4). Catalysed by sulfate adenylyltransferase subunit 1: CFPG_281; sulfate adenylyltransferase subunit 2: CFPG_280.

The pathway described above: Purine metabolism - Candidatus Azobacteroides pseudotrichonymphae
KEGG pathway aps00230
Class: Metabolism > Nucleotide metabolism

[Modules complete in this genome]
* Adenine ribonucleotide biosynthesis, IMP => ADP,ATP (M00049)
* Guanine ribonucleotide biosynthesis, IMP => GDP,GTP (M00050)
* PRPP biosynthesis, ribose-5P => PRPP (M00005)
